Pathway: Glycolysis / Gluconeogenesis - Rothia kristinae
KEGG pathway rkr00010
Organism: Rothia kristinae (Prokaryotes > Bacteria > Actinomycetota > Rothia)
The steps and any description are KEGG's general ones. This genome's genes are matched to them by orthology.
Class: Metabolism > Carbohydrate metabolism

Glycolysis (Embden-Meyerhof pathway), glucose => pyruvate (module M00001, complete in this genome):
(1) alpha-D-Glucose => alpha-D-Glucose 6-phosphate. Polyphosphate + alpha-D-Glucose <=> Polyphosphate + alpha-D-Glucose 6-phosphate (R02189, EC 2.7.1.63). Catalysed by polyphosphate glucokinase: I6G21_08030.
(2) alpha-D-Glucose 6-phosphate <=> D-Fructose 6-phosphate (R13199, EC 5.3.1.9). Catalysed by glucose-6-phosphate isomerase: pgi (I6G21_00720).
(3) D-Fructose 6-phosphate => D-Fructose 1,6-bisphosphate. ATP + D-Fructose 6-phosphate <=> ADP + D-Fructose 1,6-bisphosphate (R00756, EC 2.7.1.11). Catalysed by ATP-dependent phosphofructokinase / diphosphate-dependent phosphofructokinase: I6G21_01545.
(4) D-Fructose 1,6-bisphosphate <=> Glycerone phosphate + D-Glyceraldehyde 3-phosphate (R01068, EC 4.1.2.13). Catalysed by fructose-bisphosphate aldolase, class II: fbaA (I6G21_05210).
(5) Glycerone phosphate <=> D-Glyceraldehyde 3-phosphate. D-Glyceraldehyde 3-phosphate <=> Glycerone phosphate (R01015, EC 5.3.1.1). Catalysed by triosephosphate isomerase (TIM): I6G21_09520.
(6) D-Glyceraldehyde 3-phosphate <=> 3-Phospho-D-glyceroyl phosphate. D-Glyceraldehyde 3-phosphate + Orthophosphate + NAD+ <=> 3-Phospho-D-glyceroyl phosphate + NADH + H+ (R01061, EC 1.2.1.12). Catalysed by glyceraldehyde 3-phosphate dehydrogenase (phosphorylating): I6G21_03080, gap (I6G21_09530).
(7) 3-Phospho-D-glyceroyl phosphate <=> 3-Phospho-D-glycerate. ATP + 3-Phospho-D-glycerate <=> ADP + 3-Phospho-D-glyceroyl phosphate (R01512, EC 2.7.2.3). Catalysed by phosphoglycerate kinase: I6G21_09525.
(8) 3-Phospho-D-glycerate <=> 2-Phospho-D-glycerate. 2-Phospho-D-glycerate <=> 3-Phospho-D-glycerate (R01518, EC 5.4.2.11). Catalysed by 2,3-bisphosphoglycerate-dependent phosphoglycerate mutase: I6G21_06000.
(9) 2-Phospho-D-glycerate <=> Phosphoenolpyruvate. 2-Phospho-D-glycerate <=> Phosphoenolpyruvate + H2O (R00658, EC 4.2.1.11). Catalysed by enolase 1/2/3: eno (I6G21_06460).
(10) Phosphoenolpyruvate => Pyruvate. ATP + Pyruvate <=> ADP + Phosphoenolpyruvate (R00200, EC 2.7.1.40). Catalysed by pyruvate kinase: pyk (I6G21_08600).

Gluconeogenesis, oxaloacetate => fructose-6P (module M00003, complete in this genome):
(1) Oxaloacetate => Phosphoenolpyruvate. GTP + Oxaloacetate <=> GDP + Phosphoenolpyruvate + CO2 (R00431, EC 4.1.1.32). Catalysed by phosphoenolpyruvate carboxykinase (GTP): I6G21_05945. Alternatively: ITP + Oxaloacetate <=> IDP + Phosphoenolpyruvate + CO2 (R00726, EC 4.1.1.32). Catalysed by phosphoenolpyruvate carboxykinase (GTP): I6G21_05945.
(2) Phosphoenolpyruvate <=> 2-Phospho-D-glycerate. Reaction R00658 (eno), as in step 9 of module M00001.
(3) 2-Phospho-D-glycerate <=> 3-Phospho-D-glycerate. Reaction R01518 (I6G21_06000), as in step 8 of module M00001.
(4) 3-Phospho-D-glycerate <=> 3-Phospho-D-glyceroyl phosphate. Reaction R01512 (I6G21_09525), as in step 7 of module M00001.
(5) 3-Phospho-D-glyceroyl phosphate <=> D-Glyceraldehyde 3-phosphate. Reaction R01061 (I6G21_03080, gap), as in step 6 of module M00001.
(6) D-Glyceraldehyde 3-phosphate <=> Glycerone phosphate. Reaction R01015 (I6G21_09520), as in step 5 of module M00001.
(7) Glycerone phosphate + D-Glyceraldehyde 3-phosphate <=> D-Fructose 1,6-bisphosphate. Reaction R01068 (fbaA), as in step 4 of module M00001.
(8) D-Fructose 1,6-bisphosphate => D-Fructose 6-phosphate. D-Fructose 1,6-bisphosphate + H2O <=> D-Fructose 6-phosphate + Orthophosphate (R00762, EC 3.1.3.11). Catalysed by fructose-1,6-bisphosphatase II: glpX (I6G21_06575).

Pyruvate oxidation, pyruvate => acetyl-CoA (module M00307, complete in this genome):
(1) Pyruvate + Thiamin diphosphate => 2-(alpha-Hydroxyethyl)thiamine diphosphate. Pyruvate + Thiamin diphosphate <=> 2-(alpha-Hydroxyethyl)thiamine diphosphate + CO2 (R00014, EC 1.2.4.1). Catalysed by pyruvate dehydrogenase E1 component: aceE (I6G21_10050).
(2) 2-(alpha-Hydroxyethyl)thiamine diphosphate + Enzyme N6-(lipoyl)lysine <=> [Dihydrolipoyllysine-residue acetyltransferase] S-acetyldihydrolipoyllysine + Thiamin diphosphate (R03270, EC 1.2.4.1). Catalysed by pyruvate dehydrogenase E1 component: aceE.
(3) [Dihydrolipoyllysine-residue acetyltransferase] S-acetyldihydrolipoyllysine <=> Acetyl-CoA + Enzyme N6-(dihydrolipoyl)lysine. Acetyl-CoA + Enzyme N6-(dihydrolipoyl)lysine <=> CoA + [Dihydrolipoyllysine-residue acetyltransferase] S-acetyldihydrolipoyllysine (R02569, EC 2.3.1.12). Catalysed by pyruvate dehydrogenase E2 component (dihydrolipoyllysine-residue acetyltransferase): sucB (I6G21_08255).
  Alternative to steps 1-3: Pyruvate => Acetyl-CoA. Pyruvate + CoA + NAD+ <=> Acetyl-CoA + CO2 + NADH + H+ (R00209, EC 1.2.1.104). Catalysed by pyruvate dehydrogenase E1 component: aceE; dihydrolipoyl dehydrogenase: lpdA (I6G21_08260); pyruvate dehydrogenase E2 component (dihydrolipoyllysine-residue acetyltransferase): sucB.
(4) Enzyme N6-(dihydrolipoyl)lysine <=> Enzyme N6-(lipoyl)lysine. Enzyme N6-(dihydrolipoyl)lysine + NAD+ <=> Enzyme N6-(lipoyl)lysine + NADH + H+ (R07618, EC 1.8.1.4). Catalysed by dihydrolipoyl dehydrogenase: lpdA.

Further reactions:
  beta-D-Glucose => beta-D-Glucose 6-phosphate. Polyphosphate + beta-D-Glucose <=> Polyphosphate + beta-D-Glucose 6-phosphate (R02187, EC 2.7.1.63). Catalysed by polyphosphate glucokinase: I6G21_08030.
  alpha-D-Glucose 6-phosphate <=> beta-D-Glucose 6-phosphate (R02739, EC 5.3.1.9). Catalysed by glucose-6-phosphate isomerase: pgi.
  alpha-D-Glucose 6-phosphate <=> beta-D-Fructose 6-phosphate (R02740, EC 5.3.1.9). Catalysed by glucose-6-phosphate isomerase: pgi.
  D-Fructose 6-phosphate <=> D-Fructose 1,6-bisphosphate. Diphosphate + D-Fructose 6-phosphate <=> Orthophosphate + D-Fructose 1,6-bisphosphate (R00764, EC 2.7.1.90). Catalysed by ATP-dependent phosphofructokinase / diphosphate-dependent phosphofructokinase: I6G21_01545.
  Acetate => Acetyl-CoA. ATP + Acetate + CoA <=> AMP + Diphosphate + Acetyl-CoA (R00235, EC 6.2.1.1). Catalysed by acetyl-CoA synthetase: acs (I6G21_02000), I6G21_05145.
  Acetaldehyde <=> Acetate. Acetaldehyde + NADP+ + H2O <=> Acetate + NADPH + H+ (R00711, EC 1.2.1.-). Catalysed by aldehyde dehydrogenase: I6G21_04330.
  (S)-Lactate <=> Pyruvate. (S)-Lactate + NAD+ <=> Pyruvate + NADH + H+ (R00703, EC 1.1.1.27). Catalysed by L-lactate dehydrogenase: I6G21_09325.
  Ethanol <=> Acetaldehyde. Ethanol + NADP+ <=> Acetaldehyde + NADPH + H+ (R00746, EC 1.1.1.2). Catalysed by alcohol dehydrogenase (NADP+): I6G21_02070.
  Ethanol <=> Acetaldehyde. Ethanol + NAD+ <=> Acetaldehyde + NADH + H+ (R00754, EC 1.1.1.1). Catalysed by alcohol dehydrogenase, propanol-preferring: adhP (I6G21_04335).
  D-Glucose 1-phosphate <=> alpha-D-Glucose 6-phosphate (R00959, EC 5.4.2.2). Catalysed by phosphoglucomutase: I6G21_02990.
  D-Glucose => alpha-D-Glucose 6-phosphate. Protein N(pi)-phospho-L-histidine + D-Glucose <=> Protein histidine + alpha-D-Glucose 6-phosphate (R02738, EC 2.7.1.199). Catalysed by sugar PTS system EIIA component: I6G21_04320.
  Salicin => Salicin 6-phosphate. Protein N(pi)-phospho-L-histidine + Salicin <=> Protein histidine + Salicin 6-phosphate (R04394, EC 2.7.1.-). Catalysed by sugar PTS system EIIA component: I6G21_04320.
  Salicin 6-phosphate => beta-D-Glucose 6-phosphate. Salicin 6-phosphate + H2O <=> Salicyl alcohol + beta-D-Glucose 6-phosphate (R05134, EC 3.2.1.86). Catalysed by 6-phospho-beta-glucosidase: I6G21_04200.
  Arbutin => Arbutin 6-phosphate. Protein N(pi)-phospho-L-histidine + Arbutin <=> Protein histidine + Arbutin 6-phosphate (R05132, EC 2.7.1.-). Catalysed by sugar PTS system EIIA component: I6G21_04320.
  Arbutin 6-phosphate => beta-D-Glucose 6-phosphate. Arbutin 6-phosphate + H2O <=> Hydroquinone + beta-D-Glucose 6-phosphate (R05133, EC 3.2.1.86). Catalysed by 6-phospho-beta-glucosidase: I6G21_04200.

Modules complete in this genome:
  Glycolysis, core module involving three-carbon compounds (M00002)
  Gluconeogenesis, oxaloacetate => fructose-6P (M00003)
  Glycolysis (Embden-Meyerhof pathway), glucose => pyruvate (M00001)
  Pyruvate oxidation, pyruvate => acetyl-CoA (M00307)
